Carbohydrate-active enzymes of one genome, by CAZy family (JGI protein ids).
Glycoside Hydrolases (GH) in 146 proteins; GlycosylTransferases (GT) in 80 proteins; Polysaccharide Lyases (PL) in 10 proteins; Carbohydrate Esterases (CE) in 12 proteins; Auxiliary Activitys (AA) in 53 proteins; Carbohydrate-Binding Modules (CBM) in 19 proteins

GH2 (1): 3129085
GH3 (16): 3131635; 3128369; 3146593; 2974210; 3155631; 3030672; 3157723; 3147075; 3213937; 3018819; 3128370; 3018914; 3155055; 3156780; 3128376; 3157734
GH5 (17): 3032451; 2913586; 2918148; 2938539; 319881; 3144127; 3115613; 2997680; 2910608; 3123983; 2923627; 2913591; 3125280; 3115612; 2969682; 3154805; 3062886
GH6 (1): 2923080
GH7+CBM1 (1): 3144789
GH9 (1): 2995148
GH13 (8): 3292303; 3019772; 2909450; 3002828; 3021466; 3109967; 3065735; 2967148
GH13+GH133 (1): 2030326
GH13+GT5 (1): 3051678
GH15 (1): 2935665
GH15+CBM20 (1): 3073228
GH16 (20): 3014262; 2533183; 3155258; 3233101; 2917348; 2968723; 3281307; 2904334; 3062259; 631335; 3048531; 2950628; 3117408; 3145711; 3071747; 3143687; 3041364; 3055700; 2988007; 2938892
GH17 (3): 3279162; 3146156; 3076864
GH18 (3): 3056399; 2907902; 3155291
GH18+CBM5 (2): 1484378; 3066590
GH20 (1): 3145231
GH23 (1): 3145559
GH25 (5): 3044286; 3013927; 3044291; 3119261; 3044294
GH28 (4): 3131353; 3074065; 3146415; 1023925
GH29 (1): 1383255
GH30 (1): 2912626
GH31 (3): 2924139; 2964448; 3279015
GH32 (2): 2108984; 3072300
GH35 (1): 3062042
GH37 (5): 3146788; 3035678; 3019412; 3121203; 3050062
GH38 (1): 3145277
GH45 (3): 2987455; 2921002; 2901902
GH47 (14): 3045906; 638911; 2980121; 3053520; 3059033; 3015634; 1091084; 3030083; 3058806; 1111336; 3016719; 3152590; 3144066; 2971633
GH63 (1): 3028387
GH71 (3): 3120857; 2910358; 3145458
GH72+CBM43 (1): 3149569
GH75 (1): 3046279
GH79 (6): 2911040; 3122222; 3297843; 3122223; 2934654; 2917640
GH85 (1): 1763108
GH92 (1): 3055742
GH125 (1): 3231406
GH128 (2): 3051408; 3018505
GH152 (1): 1876443
GH195 (1): 1449513
GHnc (6): 2969324; 232053; 3043165; 3120563; 2913018; 3120038
GT1 (5): 3118810; 3146557; 3149570; 3051722; 3126930
GT2 (14): 3160064; 3145665; 3144970; 2910760; 3286749; 3281660; 3091182; 3132916; 3076944; 2971365; 3157335; 3070699; 2182978; 3045620
GT3 (1): 2913417
GT4 (4): 3052511; 2911711; 3146895; 3146068
GT8 (4): 3047803; 3060683; 2991551; 3085040
GT15 (1): 2915258
GT17 (1): 2925472
GT20 (4): 2938897; 3120076; 2903541; 3143968
GT21 (1): 55780
GT22 (3): 3050375; 2990427; 2992454
GT24 (1): 3029411
GT31 (1): 3030431
GT32 (6): 3031337; 3118238; 3010679; 3116589; 3181902; 3027053
GT33 (1): 3147152
GT35 (1): 2919075
GT39 (3): 3144914; 3279752; 3002603
GT47 (5): 3117929; 2908502; 3030555; 2908370; 2908028
GT48 (2): 3028484; 2902466
GT49 (1): 3144695
GT50 (1): 2901131
GT57 (2): 3145218; 2967690
GT58 (3): 2969769; 2913364; 2913705
GT59 (1): 3143437
GT66 (1): 3001003
GT69 (3): 3280893; 3069163; 71006
GT71 (2): 2925155; 3286392
GT76 (1): 3030386
GT90 (1): 3145699
GTnc (5): 3060255; 3040336; 3280050; 3098843; 3158715
PL8 (1): 1747843
PL14 (4): 3011150; 3281281; 3291304; 2930998
PL35 (2): 3041266; 3125176
PL38 (3): 2968831; 2977709; 3042904
CE4 (8): 2995710; 3127654; 3047301; 2969272; 2997168; 3005253; 3279504; 3014456
CE8 (1): 1852252
CE9 (1): 2964455
CE12 (1): 3118155
CE16 (1): 3286718
AA1 (10): 3002712; 2970440; 2979156; 2912622; 2912862; 3115220; 3156766; 2943538; 2912328; 2977274
AA2 (1): 3278882
AA3 (21): 3030222; 3291243; 3115330; 3125134; 2859436; 3115329; 2924149; 2929829; 3122545; 786954; 3061928; 2949678; 3077960; 3294121; 3125115; 2941968; 3124390; 3118984; 3137775; 2917798; 3135671
AA5 (9): 3021712; 2914306; 2945607; 3121323; 3120703; 2914199; 3037214; 3145033; 294949
AA9 (8): 3047510; 3047507; 3061491; 2999048; 2946388; 2977690; 2921942; 3123990
AA14 (4): 3055522; 3043471; 3256312; 2668495
CBM13 (6): 3017775; 3155845; 336732; 899114; 3014608; 898430
CBM13+CBM13 (2): 3087204; 3048746
CBM21 (1): 2987431
CBM48 (1): 3153959
CBM48+GH13 (1): 2918210
CBM50 (1): 3019156
CBM50+CBM50 (1): 2998980
CBMnc (1): 3052388

This is Cantharellus anzutake C23 v1.0 (Cananz1).